Organism: Qipengyuania oceanensis. Proteins placed by automatic annotation (unreviewed entries).

Sub-pathway: 2-hydroxy-3-oxobutyl phosphate from D-ribulose 5-phosphate
Step 1 of 1: 3,4-dihydroxy-2-butanone-4-phosphate synthase (EC 4.1.99.12). Genes: ribB (GRI48_01260, A0A844YE53)
  D-ribulose 5-phosphate = (2S)-2-hydroxy-3-oxobutyl phosphate + formate + H(+) [RHEA:18457]

Sub-pathway: 5-amino-6-(D-ribitylamino)uracil from GTP
Step 1 of 4: GTP cyclohydrolase II (EC 3.5.4.25). Genes: ribA (GRI48_07625, A0A844YH66)
  GTP + 4 H2O = 2,5-diamino-6-hydroxy-4-(5-phosphoribosylamino)-pyrimidine + formate + 2 phosphate + 3 H(+) [RHEA:23704]

Sub-pathway: riboflavin from 2-hydroxy-3-oxobutyl phosphate and 5-amino-6-(D-ribitylamino)uracil
Step 1 of 2: 6,7-dimethyl-8-ribityllumazine synthase (EC 2.5.1.78). Genes: ribH (GRI48_01255, A0A844YEZ0)
  (2S)-2-hydroxy-3-oxobutyl phosphate + 5-amino-6-(D-ribitylamino)uracil = 6,7-dimethyl-8-(1-D-ribityl)lumazine + phosphate + 2 H2O + H(+) [RHEA:26152]

Not placed at a step:
Other members. Genes: ribD (GRI48_12360, A0A844YLK2)

Pathway: riboflavin biosynthesis (cofactor biosynthesis) in Qipengyuania oceanensis.
